Phosphatidylcholine biosynthesis in Vitrella brassicaformis

Class: Phospholipid metabolism. Proteins placed by automatic annotation (unreviewed entries).

Other members. Genes: Vbra_21201 (A0A0G4F4C6), Vbra_6479 (A0A0G4H0W9)
